TRNA-queuosine biosynthesis in Kocuria soli

Class: tRNA modification. Proteins placed by automatic annotation (unreviewed entries).

Member: tRNA-guanosine(34) preQ1 transglycosylase (EC 2.4.2.29). Genes: tgt (EDL96_01010, A0A3N3ZTQ9)
  7-aminomethyl-7-carbaguanine + guanosine(34) in tRNA = 7-aminomethyl-7-carbaguanosine(34) in tRNA + guanine [RHEA:24104]
